urea degradation II

Organism: Streptococcus thermophilus CBC-S77
Source: Streptococcus_thermophilus_CBC_S77_PGDB PathoLogic 1.0 (computationally predicted pathway/genome database)

Identifier: PWY-5704
Synonyms: urea assimilation
Pathway class: Urea Degradation
Evidence: computational

Reactions in order:
1. 2 H+ + urea + H2O => 2 ammonium + CO2 (EC 3.5.1.5; UREASE-RXN)
   enzyme: Urease subunit gamma, encoded by ureA (NDNNOAAD_00812)
   enzyme: Urease subunit beta, encoded by ureB (NDNNOAAD_00813)

Genes (2): ureA, ureB
